Isopentenyl diphosphate biosynthesis via DXP pathway in Candidatus Viadribacter manganicus

Class: Isoprenoid biosynthesis. Proteins placed by automatic annotation (unreviewed entries).

Sub-pathway: isopentenyl diphosphate from 1-deoxy-D-xylulose 5-phosphate
Step 1 of 6: 1-deoxy-D-xylulose-5-phosphate reductoisomerase (EC 1.1.1.267). Genes: dxr (ATE48_00745, A0A1B1ADC0)
  2-C-methyl-D-erythritol 4-phosphate + NADP(+) = 1-deoxy-D-xylulose 5-phosphate + NADPH + H(+) [RHEA:13717]
Step 3 of 6: 4-(cytidine 5'-diphospho)-2-C-methyl-D-erythritol kinase (EC 2.7.1.148). Genes: ispE (ATE48_16265, A0A1B1ALC1)
  4-CDP-2-C-methyl-D-erythritol + ATP = 4-CDP-2-C-methyl-D-erythritol 2-phosphate + ADP + H(+) [RHEA:18437]
Step 4 of 6: 2-C-methyl-D-erythritol 2,4-cyclodiphosphate synthase (EC 4.6.1.12); 2-C-methyl-D-erythritol 4-phosphate cytidylyltransferase (EC 2.7.7.60). Genes: ispDF (ATE48_00485, A0A1B1AD78)
  4-CDP-2-C-methyl-D-erythritol 2-phosphate = 2-C-methyl-D-erythritol 2,4-cyclic diphosphate + CMP [RHEA:23864]
  2-C-methyl-D-erythritol 4-phosphate + CTP + H(+) = 4-CDP-2-C-methyl-D-erythritol + diphosphate [RHEA:13429]
Step 5 of 6: (E)-4-hydroxy-3-methylbut-2-enyl-diphosphate synthase (flavodoxin) (EC 1.17.7.3). Genes: ispG (ATE48_19205, A0A1B1AMU0)
  (2E)-4-hydroxy-3-methylbut-2-enyl diphosphate + oxidized [flavodoxin] + H2O + 2 H(+) = 2-C-methyl-D-erythritol 2,4-cyclic diphosphate + reduced [flavodoxin] [RHEA:43604]
Step 6 of 6: 4-hydroxy-3-methylbut-2-enyl diphosphate reductase (EC 1.17.7.4). Genes: ispH (ATE48_03340, A0A1B1AEQ4)
  dimethylallyl diphosphate + 2 oxidized [2Fe-2S]-[ferredoxin] + H2O = (2E)-4-hydroxy-3-methylbut-2-enyl diphosphate + 2 reduced [2Fe-2S]-[ferredoxin] + 2 H(+) [RHEA:24825]
  isopentenyl diphosphate + 2 oxidized [2Fe-2S]-[ferredoxin] + H2O = (2E)-4-hydroxy-3-methylbut-2-enyl diphosphate + 2 reduced [2Fe-2S]-[ferredoxin] + 2 H(+) [RHEA:24488]
